Pathway: Histidine metabolism - Fusobacterium necrophorum subsp. funduliforme
KEGG pathway fnf00340
Organism: Fusobacterium necrophorum subsp. funduliforme (Prokaryotes > Bacteria > Fusobacteriota > Fusobacterium)
Projected from a reference pathway through KEGG orthologs, so not all of it need apply to this organism.
Class: Metabolism > Amino acid metabolism

## Histidine degradation, histidine => N-formiminoglutamate => glutamate (module M00045, complete in this genome)
1. L-Histidine => Urocanate. L-Histidine <=> Urocanate + Ammonia (R01168, EC 4.3.1.3). Catalysed by histidine ammonia-lyase: hutH (BSQ88_00100).
2. Urocanate => 4-Imidazolone-5-propanoate. 4-Imidazolone-5-propanoate <=> Urocanate + H2O (R02914, EC 4.2.1.49). Catalysed by urocanate hydratase: BSQ88_00105.
3. 4-Imidazolone-5-propanoate => N-Formimino-L-glutamate. 4-Imidazolone-5-propanoate + H2O <=> N-Formimino-L-glutamate (R02288, EC 3.5.2.7). Catalysed by imidazolonepropionase: BSQ88_01995.
4. N-Formimino-L-glutamate => N-Formyl-L-glutamate. Reaction R02286. No gene is listed for this step.
5. N-Formyl-L-glutamate => L-Glutamate. Reaction R00525. No gene is listed for this step.
* Alternative to steps 4-5: N-Formimino-L-glutamate => L-Glutamate. N-Formimino-L-glutamate + H2O <=> L-Glutamate + Formamide (R02285, EC 3.5.3.8). Catalysed by formiminoglutamase: hutG (BSQ88_06855). Alternatively: 5-Formiminotetrahydrofolate + L-Glutamate <=> Tetrahydrofolate + N-Formimino-L-glutamate (R02287, EC 2.1.2.5). Catalysed by glutamate formiminotransferase / 5-formyltetrahydrofolate cyclo-ligase: ftcD (BSQ88_01990).

## Further reactions
* L-Histidinol phosphate => L-Histidinol. L-Histidinol phosphate + H2O <=> L-Histidinol + Orthophosphate (R03013, EC 3.1.3.15). Catalysed by histidinol-phosphatase (PHP family): BSQ88_03695.

## Modules complete in this genome
* Histidine degradation, histidine => N-formiminoglutamate => glutamate (M00045)
